Ctsa
Organism: Rattus norvegicus (translated from human by orthology)
Identifier: A0A8I6ARV9

Regulation collected from pathway and interaction resources:
A6JIQ4 induces transcription of Ctsa [ExTRI, NTNU.Curated; PMID 17670796]
Acss2 induces transcription of Ctsa [SIGNOR; PMID 28552616]
Foxk1 represses transcription of Ctsa [ExTRI, NTNU.Curated; PMID 17670796]
Tfeb induces transcription of Ctsa [SIGNOR; PMID 28552616]
Binding partners, no direction known: A0A9K3Y7Q5 [HPRD, SPIKE; PMID 3102233, 3922758, 9501080, 16189514]; Ctsa [HINT, HPRD; PMID 22861813, 24599961, 8591035, 3136930]